Chlorophyll a biosynthesis I

Organism: Triticum spelta subsp. spelta
Source: Plant Reactome R-TSP-1119412

Inferred computationally, by protein orthology, from the curated rice pathway; names of forms and residue numbers follow that pathway's proteins.

Part of: Cofactor biosyntheses

Steps:

Step 1: chlorophyllide a+phytyl-PP->chlorophyll a+diphosphate
Inputs: chlorophyllide a + phytyl-PP
Outputs: chlorophyll a + PPi
Location: plastid stroma
Enzyme or catalyst: Homologues of chlorophyll synthetase (LOC_OS05G28200.1), chlorophyll synthetase activity (EC 2.5.1.62)
Where:
  phytyl-PP = (E)-3,7,11,15-tetramethylhexadec-2-en-1-yl diphosphate
  Homologues of chlorophyll synthetase (LOC_OS05G28200.1) = any of TraesTSP1A01G248900, TraesTSP1D01G250400, TraesTSP1B01G251300

Participating genes (3): TraesTSP1A01G248900, TraesTSP1B01G251300, TraesTSP1D01G250400